Pentose phosphate pathway in Clostridium cellulosi

Genome GCA_000953215.1 (Clostridia); 3 of 8 orthologous groups present.

- Rpe, Ribulose-5-phosphate 3-epimerase (COG0036; EC 5.1.3.1): CCDG5_1893 (CDZ24988.1, 222 aa)
  D-ribulose 5-phosphate = D-xylulose 5-phosphate
- RpiB, Ribose 5-phosphate isomerase B (COG0698; EC 5.3.1.6): CCDG5_1278 (CDZ24392.1, 146 aa)
  aldehydo-D-ribose 5-phosphate = D-ribulose 5-phosphate
- TalB, Transaldolase (COG0176; EC 2.2.1.2): CCDG5_1565 (CDZ24675.1, 215 aa)
  D-sedoheptulose 7-phosphate + D-glyceraldehyde 3-phosphate = D-erythrose 4-phosphate + beta-D-fructose 6-phosphate
Not found in this genome: Zwf (COG0364), Pgl (COG0363), Gnd (COG0362), RpiA (COG0120), TktA (COG0021)
